EMBL GEMs Effusibacillus pohliae DSM 22757: genome-scale metabolic model of Effusibacillus pohliae DSM 22757
Built automatically with CarveMe from the RefSeq genome (Machado et al. 2018, PMID 30192979).

The model has 1579 reactions, 1141 metabolites and 772 genes. Metabolites by compartment: cytosol 790, periplasm 187, extracellular space 164.
The model file names no subsystems; reactions are grouped by the subsystem or pathway that their identifiers have in BiGG, VMH, KEGG or MetaCyc, so a group may be only a fragment of its pathway.

Subsystems (reactions, genes):
- Exchange and demand reactions: 166, 0
- Transport, Inner Membrane: 120, 62
- Cofactor and Prosthetic Group Biosynthesis: 116, 104
- Cell Envelope Biosynthesis: 106, 48
- Glycerophospholipid metabolism: 102, 16
- Nucleotide Salvage Pathway: 86, 41
- Transport, Outer Membrane Porin: 85, 2
- Alternate Carbon Metabolism: 74, 64
- Transport: 67, 65
- Membrane Lipid Metabolism: 49, 33
- Arginine and proline metabolism: 36, 37
- Inorganic Ion Transport and Metabolism: 31, 17
- Transport, extracellular: 30, 18
- Purine and Pyrimidine Biosynthesis: 23, 20
- Reactions with no subsystem: 23, 22
- Amino acids and related molecules: 22, 21
- Tyrosine, Tryptophan, and Phenylalanine Metabolism: 21, 28
- Valine, leucine, and isoleucine metabolism: 19, 14
- Glycolysis / Gluconeogenesis: 18, 19
- Methionine Metabolism: 16, 10
- Transport, Outer Membrane: 15, 3
- Murein Recycling: 15, 9
- Cysteine Metabolism: 14, 14
- Threonine and Lysine Metabolism: 14, 18
- Histidine metabolism: 12, 13
- Oxidative Phosphorylation: 12, 19
- Murein Biosynthesis: 11, 5
- Vitamins and Cofactor Biosynthesis: 11, 8
- Carbohydrates and related molecules: 11, 7
- Citric Acid Cycle: 10, 13
- Glycine and Serine Metabolism: 9, 9
- Pentose phosphate pathway: 8, 7
- Nucleotides and nucleic acids: 7, 5
- Lipids: 7, 13
- Alanine and Aspartate Metabolism: 7, 11
- Valine, leucine and isoleucine degradation: 7, 9
- Phosphate and sulfur: 7, 1
- Central Metabolism: 7, 7
- Anaplerotic Reactions: 7, 7
- Pyruvate metabolism: 6, 6
- Nitrogen metabolism: 6, 2
- Aromatic Compound degradation: 6, 2
- Folate Metabolism: 6, 6
- 4 hydroxyphenylacetate catabolism: 5, 5
- NAD Metabolism: 5, 4
- PHAs Metabolism: 4, 1
- Aromatic Compounds Degradation, Toluene Pathway: 4, 3
- Nucleotide Metabolism: 4, 4
- TCA cycle: 4, 4
- Amino Acid Metabolism: 4, 6
- Methylglyoxal Metabolism: 4, 6
- Glycolysis: 3, 1
- Aromatic Acid Breakdown: 3, 3
- Aromatic Compounds Degradation, B Ketoadipate pathway: 3, 0
- Tyrosine metabolism: 3, 3
- Fatty Acid Degradation: 3, 8
- Lysine biosynthesis: 3, 2
- Sulfur metabolism: 3, 2
- Membrane bioenergetics: 3, 2
- Fatty acid activation: 3, 5
- Energy Metabolism: 3, 3
- Galactose metabolism: 3, 1
- Glutamate metabolism: 3, 4
- Glyoxylate and dicarboxylate metabolism: 3, 6
- Glyoxylate Metabolism: 3, 2
- Glycine, serine, alanine, and threonine metabolism: 3, 3
- Fatty acid synthesis: 3, 6
- Mannan Metabolism: 3, 1
- Butanoate metabolism: 2, 1
- Propanoate metabolism: 2, 5
- Nucleotides: 2, 2
- Coenzymes and prosthetic groups: 2, 2
- Glycine, serine and threonine metabolism: 2, 5
- cyanophycin metabolism: 2, 2
- Pyrimidine metabolism: 2, 2
- Glycerolipid metabolism: 2, 2
- Folate biosynthesis: 2, 3
- Riboflavin metabolism: 2, 3
- Fructose and mannose metabolism: 2, 2
- Photosynthesis: 2, 1
- Putative Transporters: 2, 2
- Biomass and maintenance functions: 2, 3
- Glycogen and sucrose metabolism: 2, 0
- Benzoate degradation: 1, 3
- Vitamins & Cofactor Biosynthesis: 1, 1
- Purine metabolism (De novo): 1, 2
- Stickland Reaction: 1, 1
- Redox Metabolism: 1, 1
- Starch metabolism: 1, 1
- Alternate Carbon and Nitrogen source, Amines and Polyamines Metabolism: 1, 2
- Cellulose Metabolism: 1, 1
- Other function: 1, 1
- Other Amino Acid Metabolism: 1, 1
- UTP/CTP de novo Synthesis: 1, 1
- Pyrimidine catabolism: 1, 1
- Methane metabolism: 1, 3
- Wood Ljungadhl Pathway: 1, 1
- Respiratory chain: 1, 0
- One carbon pool by folate: 1, 1
- Glycogen Metabolism: 1, 1
- Calvin cycle/Pentose phosphate pathway: 1, 1
- Terpenoid backbone biosynthesis: 1, 1
- Citrate cycle (TCA cycle): 1, 1
- Fatty acid elongation: 1, 6
- Starch and sucrose metabolism: 1, 0
- Inositol phosphate metabolism: 1, 2
- 1 2 Propanediol Catabolism: 1, 1
- Inositol Metabolism: 1, 1
- Nicotinate and nicotinamide metabolism: 1, 1
- Purine metabolism: 1, 1
- Nitrite metabolism: 1, 1
- Fatty Acid Metabolism: 1, 0
- Raffinose Metabolism: 1, 1
- Alternate Carbon source: 1, 1
- Alanine, aspartate and glutamate metabolism: 1, 0
- Oxidoreduction of electron transfer metabolites: 1, 1
- SUCC transport: 1, 1
- Sulfur Cysteine and methionine metabolism: 1, 0
- Cofactor and Prosthetic Group Metabolism: 1, 2
- ATP-driven transport: 1, 5
- Tryptophan metabolism: 1, 3
- Aminosugar metabolism: 1, 2

Biomass reaction Biomass reaction: 0.000215957 10-Formyltetrahydrofolate + 0.497466 L-Alanine + 0.000215957 S-Adenosyl-L-methionine + 0.286451 L-Arginine + 0.233442 L-Asparagine + 0.233442 L-Aspartate + 52.4155 ATP + 0.00504062 Calcium + 0.00504062 Chloride + 0.000557809 Coenzyme A + 9.68419e-05 Co2+ + 0.129292 CTP + 0.000686609 Cu2+ + 0.0886878 L-Cysteine + 0.0253397 DATP + 0.0261638 DCTP + 0.0261638 DGTP + 0.0253397 DTTP + 0.000215957 Flavin adenine dinucleotide oxidized + 0.00650293 Fe2+ + 0.00756142 Fe3+ + 0.254849 L-Glutamine + 0.254849 L-Glutamate + 0.59329 Glycine + 0.208303 GTP + 47.0666 H2O + 0.0917461 L-Histidine + 0.281354 L-Isoleucine + 0.189029 Potassium + 0.436303 L-Leucine + 0.332324 L-Lysine + 0.148832 L-Methionine + 0.00840103 Magnesium + 0.000215957 5,10-Methylenetetrahydrofolate + 0.000669178 Mn2+ + 9.68419e-05 Menaquinol 8 + 0.00177318 Nicotinamide adenine dinucleotide + 0.000432883 Nicotinamide adenine dinucleotide phosphate + 0.179414 L-Phenylalanine + 0.214074 L-Proline + 0.000215957 Pyridoxal 5'-phosphate + 0.000215957 Riboflavin + 0.208977 L-Serine + 0.004201 Sulfate + 0.000215957 5,6,7,8-Tetrahydrofolate + 0.000215957 Thiamine diphosphate + 0.245675 L-Threonine + 0.0550478 L-Tryptophan + 0.133541 L-Tyrosine + 0.0968419 Undecaprenyl-diphospho-N-acetylmuramoyl-(N-acetylglucosamine)-L-ala-D-glu-meso-2,6-diaminopimeloyl-D-ala-D-ala + 0.139553 UTP + 0.409798 L-Valine + 0.000330231 Zinc => 52.2462 ADP + 52.2462 H+ + 52.242 Phosphate + 0.749462 Diphosphate